DNA replication - Hydrogenovibrio thermophilus
KEGG pathway htr03030
Organism: Hydrogenovibrio thermophilus (Prokaryotes > Bacteria > other Gammaproteobacteria > Hydrogenovibrio)
The steps and any description are KEGG's general ones. This genome's genes are matched to them by orthology.
Class: Genetic Information Processing > Replication and repair

[Genes]
- EPV75_01635: 3'-5' exonuclease [K02342; EC 2.7.7.7]
- EPV75_05185: DNA polymerase III subunit epsilon [K02342; EC 2.7.7.7]
- EPV75_06160: 3'-5' exonuclease [K02342; EC 2.7.7.7]
- EPV75_09205: 3'-5' exonuclease [K02342; EC 2.7.7.7]
- EPV75_06135: DNA polymerase III subunit alpha [K02337; EC 2.7.7.7]
- EPV75_03265: DNA polymerase III subunit gamma/tau [K02343; EC 2.7.7.7]
- holB (EPV75_04030): DNA polymerase III subunit delta' [K02341; EC 2.7.7.7]
- holA (EPV75_03010): DNA polymerase III subunit delta [K02340; EC 2.7.7.7]
- EPV75_09385: DNA polymerase III subunit chi [K02339; EC 2.7.7.7]
- EPV75_00010: DNA polymerase III subunit beta [K02338; EC 2.7.7.7]
- dnaB (EPV75_07375): replicative DNA helicase [K02314; EC 5.6.2.3]
- EPV75_09970: DNA primase [K02316; EC 2.7.7.101]
- ssb (EPV75_02160): single-stranded DNA-binding protein [K03111]
- EPV75_05175: ribonuclease HI [K03469; EC 3.1.26.4]
- EPV75_07015: ribonuclease HII [K03470; EC 3.1.26.4]
- polA (EPV75_00400): DNA polymerase I [K02335; EC 2.7.7.7]
- ligA (EPV75_06850): NAD-dependent DNA ligase LigA [K01972; EC 6.5.1.2]
